A KEGG organism pathway
Organism: Scandinavium goeteborgense (Prokaryotes > Bacteria > Enterobacteria > Scandinavium)
The steps and any description are KEGG's general ones. This genome's genes are matched to them by orthology.

Reactions:
L-Methionine => S-Adenosyl-L-methionine. Orthophosphate + Diphosphate + S-Adenosyl-L-methionine <=> ATP + L-Methionine + H2O (R00177, EC 2.5.1.6). Catalysed by S-adenosylmethionine synthetase: metK (A8O29_004335).
cis-beta-D-Glucosyl-2-hydroxycinnamate => cis-2-Hydroxycinnamate. cis-beta-D-Glucosyl-2-hydroxycinnamate + H2O <=> cis-2-Hydroxycinnamate + D-Glucose (R04998, EC 3.2.1.21). Catalysed by beta-glucosidase: bglX (A8O29_007635).
3-Dehydroshikimate => 3,5-Dehydroshikimate. 3-Dehydroshikimate + NADP+ <=> 3,5-Dehydroshikimate + NADPH + H+ (R12885, EC 1.1.1.25). Catalysed by shikimate dehydrogenase: aroE (A8O29_002730).

The pathway described above: Biosynthesis of various plant secondary metabolites - Scandinavium goeteborgense
KEGG pathway sgoe00999
Class: Metabolism > Biosynthesis of other secondary metabolites
